Organism: Tepidimonas sediminis. Proteins placed by automatic annotation (unreviewed entries).

Sub-pathway: (R)-lactate from methylglyoxal
Step 1 of 2: lactoylglutathione lyase (EC 4.4.1.5). Genes: gloA (Tsedi_01675, A0A554WNF2)
  (R)-S-lactoylglutathione = methylglyoxal + glutathione [RHEA:19069]
Step 2 of 2: hydroxyacylglutathione hydrolase (EC 3.1.2.6). Genes: gloB (Tsedi_02058, A0A554WK71)
  an S-(2-hydroxyacyl)glutathione + H2O = a 2-hydroxy carboxylate + glutathione + H(+) [RHEA:21864]

Pathway: methylglyoxal degradation (secondary metabolite metabolism) in Tepidimonas sediminis.
